Isopentenyl diphosphate biosynthesis via DXP pathway in Caldibacillus thermoamylovorans

Class: Isoprenoid biosynthesis. Proteins placed by automatic annotation (unreviewed entries).

Sub-pathway: isopentenyl diphosphate from 1-deoxy-D-xylulose 5-phosphate
Step 1 of 6: 1-deoxy-D-xylulose-5-phosphate reductoisomerase (EC 1.1.1.267). Genes: dxr2 (BT1A1_1597, A0A090ITP5)
  2-C-methyl-D-erythritol 4-phosphate + NADP(+) = 1-deoxy-D-xylulose 5-phosphate + NADPH + H(+) [RHEA:13717]
Step 2 of 6: 2-C-methyl-D-erythritol 4-phosphate cytidylyltransferase (EC 2.7.7.60). Genes: ispD (BT1A1_0095, A0A090IPI5)
  2-C-methyl-D-erythritol 4-phosphate + CTP + H(+) = 4-CDP-2-C-methyl-D-erythritol + diphosphate [RHEA:13429]
Step 3 of 6: 4-(cytidine 5'-diphospho)-2-C-methyl-D-erythritol kinase (EC 2.7.1.148). Genes: ispE (BT1A1_0048, A0A090IWN3)
  4-CDP-2-C-methyl-D-erythritol + ATP = 4-CDP-2-C-methyl-D-erythritol 2-phosphate + ADP + H(+) [RHEA:18437]
Step 4 of 6: 2-C-methyl-D-erythritol 2,4-cyclodiphosphate synthase (EC 4.6.1.12). Genes: ispF (BT1A1_0096, A0A090IQP5)
  4-CDP-2-C-methyl-D-erythritol 2-phosphate = 2-C-methyl-D-erythritol 2,4-cyclic diphosphate + CMP [RHEA:23864]
Step 5 of 6: (E)-4-hydroxy-3-methylbut-2-enyl-diphosphate synthase (flavodoxin) (EC 1.17.7.3). Genes: ispG (BT1A1_2222, A0A090J063)
  (2E)-4-hydroxy-3-methylbut-2-enyl diphosphate + oxidized [flavodoxin] + H2O + 2 H(+) = 2-C-methyl-D-erythritol 2,4-cyclic diphosphate + reduced [flavodoxin] [RHEA:43604]
Step 6 of 6: 4-hydroxy-3-methylbut-2-enyl diphosphate reductase (EC 1.17.7.4). Genes: ispH (BT1A1_2231, A0A090IWG4)
  dimethylallyl diphosphate + 2 oxidized [2Fe-2S]-[ferredoxin] + H2O = (2E)-4-hydroxy-3-methylbut-2-enyl diphosphate + 2 reduced [2Fe-2S]-[ferredoxin] + 2 H(+) [RHEA:24825]
  isopentenyl diphosphate + 2 oxidized [2Fe-2S]-[ferredoxin] + H2O = (2E)-4-hydroxy-3-methylbut-2-enyl diphosphate + 2 reduced [2Fe-2S]-[ferredoxin] + 2 H(+) [RHEA:24488]
